Pathway: Porphyrin metabolism - Streptomyces cyaneofuscatus
KEGG pathway scye00860
Organism: Streptomyces cyaneofuscatus (Prokaryotes > Bacteria > Actinomycetota > Streptomyces)
Genes are placed on KEGG's reference pathway by orthology. The organism may not use every step.
Class: Metabolism > Metabolism of cofactors and vitamins

Heme biosynthesis, plants and bacteria, glutamate => heme (module M00121, complete in this genome)
(1) L-Glutamate => L-Glutamyl-tRNA(Glu). tRNA(Glu) + L-Glutamate + ATP <=> L-Glutamyl-tRNA(Glu) + Diphosphate + AMP (R05578, EC 6.1.1.17). Catalysed by glutamyl-tRNA synthetase: gltX (R2B67_08450).
(2) L-Glutamyl-tRNA(Glu) => (S)-4-Amino-5-oxopentanoate. L-Glutamyl-tRNA(Glu) + NADPH + H+ <=> (S)-4-Amino-5-oxopentanoate + tRNA(Glu) + NADP+ (R04109, EC 1.2.1.70). Catalysed by glutamyl-tRNA reductase: R2B67_20575.
(3) (S)-4-Amino-5-oxopentanoate => 5-Aminolevulinate. 5-Aminolevulinate <=> (S)-4-Amino-5-oxopentanoate (R02272, EC 5.4.3.8). Catalysed by glutamate-1-semialdehyde 2,1-aminomutase: hemL (R2B67_20725).
(4) 5-Aminolevulinate => Porphobilinogen. 2 5-Aminolevulinate <=> Porphobilinogen + 2 H2O (R00036, EC 4.2.1.24). Catalysed by porphobilinogen synthase: hemB (R2B67_20590).
(5) Porphobilinogen => Hydroxymethylbilane. 4 Porphobilinogen + H2O <=> Hydroxymethylbilane + 4 Ammonia (R00084, EC 2.5.1.61). Catalysed by hydroxymethylbilane synthase: hemC (R2B67_20580), hemC (R2B67_21685).
(6) Hydroxymethylbilane => Uroporphyrinogen III. Hydroxymethylbilane <=> Uroporphyrinogen III + H2O (R03165, EC 4.2.1.75). Catalysed by uroporphyrinogen-III synthase: R2B67_22975; uroporphyrinogen III methyltransferase / synthase: R2B67_20585.
(7) Uroporphyrinogen III => Coproporphyrinogen III. Uroporphyrinogen III <=> Coproporphyrinogen III + 4 CO2 (R03197, EC 4.1.1.37). Catalysed by uroporphyrinogen decarboxylase: hemE (R2B67_06055).
(8) Coproporphyrinogen III => Protoporphyrinogen IX. Coproporphyrinogen III + 2 S-Adenosyl-L-methionine <=> Protoporphyrinogen IX + 2 CO2 + 2 L-Methionine + 2 5'-Deoxyadenosine (R06895, EC 1.3.98.3). Catalysed by oxygen-independent coproporphyrinogen III oxidase: R2B67_03265.
(9) Protoporphyrinogen IX => Protoporphyrin. Protoporphyrinogen IX + 3 Oxygen <=> Protoporphyrin + 3 Hydrogen peroxide (R03222, EC 1.3.3.4). Catalysed by protoporphyrinogen/coproporphyrinogen III oxidase: hemG (R2B67_06040).
(10) Protoporphyrin => Heme. Protoporphyrin + Fe2+ <=> Heme + 2 H+ (R00310, EC 4.98.1.1). Catalysed by protoporphyrin/coproporphyrin ferrochelatase: R2B67_07130.

Cobalamin biosynthesis, cobyrinate a,c-diamide => cobalamin (module M00122, complete in this genome)
(1) Cob(II)yrinate a,c diamide => Adenosyl cobyrinate a,c diamide. 2 ATP + 2 Cob(II)yrinate a,c diamide + [Reduced NADPH---hemoprotein reductase] <=> 2 Triphosphate + 2 Adenosyl cobyrinate a,c diamide + [Oxidized NADPH---hemoprotein reductase] (R12184, EC 2.5.1.17). Catalysed by cob(I)alamin adenosyltransferase: R2B67_09710; cob(I)alamin adenosyltransferase: cobO (R2B67_29230).
(2) Adenosyl cobyrinate a,c diamide => Adenosyl cobyrinate hexaamide. Adenosyl cobyrinate a,c diamide + 4 L-Glutamine + 4 ATP + 4 H2O <=> Adenosyl cobyrinate hexaamide + 4 L-Glutamate + 4 Orthophosphate + 4 ADP (R05225, EC 6.3.5.10). Catalysed by adenosylcobyric acid synthase: R2B67_29240.
(3) Adenosyl cobyrinate hexaamide => Adenosyl cobinamide. ATP + Adenosyl cobyrinate hexaamide + (R)-1-Aminopropan-2-ol <=> ADP + Orthophosphate + Adenosyl cobinamide (R07302, EC 6.3.1.10). Catalysed by adenosylcobinamide-phosphate synthase: R2B67_29245.
(4) Adenosyl cobinamide => Adenosyl cobinamide phosphate. Adenosyl cobinamide + ATP <=> Adenosyl cobinamide phosphate + ADP (R05221, EC 2.7.1.156). Catalysed by adenosylcobinamide kinase / adenosylcobinamide-phosphate guanylyltransferase: R2B67_27665. Alternatively: Adenosyl cobinamide + GTP <=> Adenosyl cobinamide phosphate + GDP (R06558, EC 2.7.1.156). Catalysed by adenosylcobinamide kinase / adenosylcobinamide-phosphate guanylyltransferase: R2B67_27665.
Alternative to steps 3-4: Adenosyl cobyrinate hexaamide => Adenosyl cobinamide phosphate. Adenosyl cobyrinate hexaamide + D-1-Aminopropan-2-ol O-phosphate + ATP <=> Adenosyl cobinamide phosphate + ADP + Orthophosphate (R06529, EC 6.3.1.10). Catalysed by adenosylcobinamide-phosphate synthase: R2B67_29245.
(5) Adenosyl cobinamide phosphate => Adenosine-GDP-cobinamide. Adenosyl cobinamide phosphate + GTP <=> Adenosine-GDP-cobinamide + Diphosphate (R05222, EC 2.7.7.62). Catalysed by adenosylcobinamide kinase / adenosylcobinamide-phosphate guanylyltransferase: R2B67_27665.
(6) New starting compound: Dimethylbenzimidazole => N1-(5-Phospho-alpha-D-ribosyl)-5,6-dimethylbenzimidazole. Nicotinate D-ribonucleotide + Dimethylbenzimidazole <=> Nicotinate + N1-(5-Phospho-alpha-D-ribosyl)-5,6-dimethylbenzimidazole + H+ (R04148, EC 2.4.2.21). Catalysed by nicotinate-nucleotide--dimethylbenzimidazole phosphoribosyltransferase: cobT (R2B67_27660), cobT (R2B67_30910).
(7) N1-(5-Phospho-alpha-D-ribosyl)-5,6-dimethylbenzimidazole => alpha-Ribazole. N1-(5-Phospho-alpha-D-ribosyl)-5,6-dimethylbenzimidazole + H2O <=> alpha-Ribazole + Orthophosphate (R04594, EC 3.1.3.73). Catalysed by ribonuclease H / adenosylcobalamin/alpha-ribazole phosphatase: R2B67_27005.
(8) Adenosine-GDP-cobinamide + alpha-Ribazole => Cobamide coenzyme. Cobamide coenzyme + GMP <=> Adenosine-GDP-cobinamide + alpha-Ribazole (R05223, EC 2.7.8.26). Catalysed by adenosylcobinamide-GDP ribazoletransferase: R2B67_27640.

Heme biosynthesis, bacteria, glutamyl-tRNA => coproporphyrin III => heme (module M00926, complete in this genome)
(1) L-Glutamyl-tRNA(Glu) => (S)-4-Amino-5-oxopentanoate. Reaction R04109 (R2B67_20575), as in step 2 of module M00121.
(2) (S)-4-Amino-5-oxopentanoate => 5-Aminolevulinate. Reaction R02272 (hemL), as in step 3 of module M00121.
(3) 5-Aminolevulinate => Porphobilinogen. Reaction R00036 (hemB), as in step 4 of module M00121.
(4) Porphobilinogen => Hydroxymethylbilane. Reaction R00084 (hemC), as in step 5 of module M00121.
(5) Hydroxymethylbilane => Uroporphyrinogen III. Reaction R03165 (R2B67_22975, R2B67_20585), as in step 6 of module M00121.
(6) Uroporphyrinogen III => Coproporphyrinogen III. Reaction R03197 (hemE), as in step 7 of module M00121.
(7) Coproporphyrinogen III => Coproporphyrin III. Coproporphyrinogen III + 3 Oxygen <=> Coproporphyrin III + 3 Hydrogen peroxide (R04178, EC 1.3.3.15). Catalysed by protoporphyrinogen/coproporphyrinogen III oxidase: hemG.
(8) Coproporphyrin III => Fe-coproporphyrin III. Fe-coproporphyrin III + 2 H+ <=> Coproporphyrin III + Fe2+ (R11329, EC 4.99.1.9). Catalysed by protoporphyrin/coproporphyrin ferrochelatase: R2B67_07130.
(9) Fe-coproporphyrin III => Heme. Fe-coproporphyrin III + 2 Hydrogen peroxide <=> Heme + 2 CO2 + 4 H2O (R11522, EC 1.3.98.5). Catalysed by hydrogen peroxide-dependent heme synthase: hemQ (R2B67_06035).

Siroheme biosynthesis, glutamyl-tRNA => siroheme (module M00846, complete in this genome)
(1) L-Glutamyl-tRNA(Glu) => (S)-4-Amino-5-oxopentanoate. Reaction R04109 (R2B67_20575), as in step 2 of module M00121.
(2) (S)-4-Amino-5-oxopentanoate => 5-Aminolevulinate. Reaction R02272 (hemL), as in step 3 of module M00121.
(3) 5-Aminolevulinate => Porphobilinogen. Reaction R00036 (hemB), as in step 4 of module M00121.
(4) Porphobilinogen => Hydroxymethylbilane. Reaction R00084 (hemC), as in step 5 of module M00121.
(5) Hydroxymethylbilane => Uroporphyrinogen III. Reaction R03165 (R2B67_22975, R2B67_20585), as in step 6 of module M00121.
(6) Uroporphyrinogen III => Precorrin 2. 2 S-Adenosyl-L-methionine + Uroporphyrinogen III <=> 2 S-Adenosyl-L-homocysteine + Precorrin 2 (R03194, EC 2.1.1.107). Catalysed by uroporphyrin-III C-methyltransferase / precorrin-2 dehydrogenase / sirohydrochlorin ferrochelatase: cobA (R2B67_30915); uroporphyrinogen III methyltransferase / synthase: R2B67_20585.
(7) Precorrin 2 => Sirohydrochlorin. Precorrin 2 + NAD+ <=> Sirohydrochlorin + NADH + H+ (R03947, EC 1.3.1.76). Catalysed by uroporphyrin-III C-methyltransferase / precorrin-2 dehydrogenase / sirohydrochlorin ferrochelatase: cobA.
(8) Sirohydrochlorin => Siroheme. Siroheme + 2 H+ <=> Fe2+ + Sirohydrochlorin (R02864, EC 4.99.1.4). Catalysed by uroporphyrin-III C-methyltransferase / precorrin-2 dehydrogenase / sirohydrochlorin ferrochelatase: cobA.

Cobalamin biosynthesis, aerobic, uroporphyrinogen III => precorrin 2 => cobyrinate a,c-diamide (module M00925, partly present)
(1) Uroporphyrinogen III => Precorrin 2. Reaction R03194 (cobA, R2B67_20585), as in step 6 of module M00846.
(2) Precorrin 2 => Precorrin 3A. S-Adenosyl-L-methionine + Precorrin 2 <=> S-Adenosyl-L-homocysteine + Precorrin 3A + H+ (R03948, EC 2.1.1.130). Catalysed by precorrin-2 C20-methyltransferase / precorrin-3B C17-methyltransferase: R2B67_17060.
(3) Precorrin 3A => Precorrin 3B. Precorrin 3A + Oxygen + NADH + H+ <=> Precorrin 3B + NAD+ + H2O (R05217, EC 1.14.13.83). Catalysed by precorrin-3B synthase: R2B67_17050.
(4) Precorrin 3B => Precorrin 4. S-Adenosyl-L-methionine + Precorrin 3B <=> S-Adenosyl-L-homocysteine + Precorrin 4 (R05180, EC 2.1.1.131). Catalysed by precorrin-2 C20-methyltransferase / precorrin-3B C17-methyltransferase: R2B67_17060.
(5) Precorrin 4 => Precorrin 5. S-Adenosyl-L-methionine + Precorrin 4 <=> S-Adenosyl-L-homocysteine + Precorrin 5 (R05181, EC 2.1.1.133). Catalysed by precorrin-4/cobalt-precorrin-4 C11-methyltransferase: cobM (R2B67_17130).
(6) Precorrin 5 => Precorrin 6X. Precorrin 6X + Acetate + S-Adenosyl-L-homocysteine <=> Precorrin 5 + S-Adenosyl-L-methionine + H2O (R05219, EC 2.1.1.152). Catalysed by precorrin-6A synthase: cobF (R2B67_04700).
(7) Precorrin 6X => Precorrin 6Y. Precorrin 6Y + NADP+ <=> Precorrin 6X + NADPH + H+ (R05150, EC 1.3.1.54). Catalysed by precorrin-6A/cobalt-precorrin-6A reductase: R2B67_17065.
(8) Precorrin 6Y => Precorrin 8X. 2 S-Adenosyl-L-methionine + Precorrin 6Y <=> 2 S-Adenosyl-L-homocysteine + Precorrin 8X + CO2 (R05149, EC 2.1.1.132). Catalysed by precorrin-6B C5,15-methyltransferase / cobalt-precorrin-6B C5,C15-methyltransferase: cbiE (R2B67_17135), cbiE (R2B67_30905).
(9) Precorrin 8X <=> Hydrogenobyrinate (R05177, EC 5.4.99.61). Catalysed by precorrin-8X/cobalt-precorrin-8 methylmutase: R2B67_17055.
(10) Hydrogenobyrinate => Hydrogenobyrinate a,c diamide. Hydrogenobyrinate + 2 L-Glutamine + 2 ATP + 2 H2O <=> Hydrogenobyrinate a,c diamide + 2 Orthophosphate + 2 L-Glutamate + 2 ADP (R05224, EC 6.3.5.9). Catalysed by cobyrinic acid a,c-diamide synthase: R2B67_29225.
(11) Hydrogenobyrinate a,c diamide => Cob(II)yrinate a,c diamide. Hydrogenobyrinate a,c diamide + Cobalt ion + ATP + H2O <=> Cob(II)yrinate a,c diamide + Orthophosphate + ADP + H+ (R05227, EC 6.6.1.2). Catalysed by cobaltochelatase CobN: cobN (R2B67_17045).

Further reactions
Cobalt-sirohydrochlorin => Cobalt-factor III. Cobalt-sirohydrochlorin + S-Adenosyl-L-methionine <=> Cobalt-factor III + S-Adenosyl-L-homocysteine (R05808, EC 2.1.1.151). Catalysed by precorrin-2 C20-methyltransferase / precorrin-3B C17-methyltransferase: R2B67_17060.
Cobalt-precorrin 4 => Cobalt-precorrin 5A. Cobalt-precorrin 4 + S-Adenosyl-L-methionine <=> Cobalt-precorrin 5A + S-Adenosyl-L-homocysteine (R05810, EC 2.1.1.271). Catalysed by precorrin-4/cobalt-precorrin-4 C11-methyltransferase: cobM.
Cobalt-precorrin 5B => Cobalt-precorrin 6. Cobalt-precorrin 5B + S-Adenosyl-L-methionine <=> Cobalt-precorrin 6 + S-Adenosyl-L-homocysteine (R07773, EC 2.1.1.195). Catalysed by cobalt-precorrin-5B (C1)-methyltransferase: R2B67_17070.
Cobalt-precorrin 6 => Cobalt-dihydro-precorrin 6. Cobalt-precorrin 6 + NADH + H+ <=> Cobalt-dihydro-precorrin 6 + NAD+ (R05812, EC 1.3.1.106). Catalysed by precorrin-6A/cobalt-precorrin-6A reductase: R2B67_17065.
Cobalt-dihydro-precorrin 6 => Cobalt-precorrin 7. Cobalt-dihydro-precorrin 6 + S-Adenosyl-L-methionine <=> Cobalt-precorrin 7 + S-Adenosyl-L-homocysteine + CO2 (R07774, EC 2.1.1.196). Catalysed by precorrin-6B C5,15-methyltransferase / cobalt-precorrin-6B C5,C15-methyltransferase: cbiE.
Cobalt-precorrin 7 => Cobalt-precorrin 8. Cobalt-precorrin 7 + S-Adenosyl-L-methionine <=> Cobalt-precorrin 8 + S-Adenosyl-L-homocysteine (R07775, EC 2.1.1.289). Catalysed by precorrin-6B C5,15-methyltransferase / cobalt-precorrin-6B C5,C15-methyltransferase: cbiE.
Cobalt-precorrin 8 <=> Cobyrinate (R05814, EC 5.4.99.60). Catalysed by precorrin-8X/cobalt-precorrin-8 methylmutase: R2B67_17055.
Cobyrinate => Cob(II)yrinate a,c diamide. Cobyrinate + 2 L-Glutamine + 2 ATP + 2 H2O <=> Cob(II)yrinate a,c diamide + 2 L-Glutamate + 2 ADP + 2 Orthophosphate (R05815, EC 6.3.5.11). Catalysed by cobyrinic acid a,c-diamide synthase: R2B67_29225.
Cob(I)yrinate a,c diamide => Adenosyl cobyrinate a,c diamide. Cob(I)yrinate a,c diamide + ATP <=> Adenosyl cobyrinate a,c diamide + Triphosphate (R05220, EC 2.5.1.17). Catalysed by cob(I)alamin adenosyltransferase: R2B67_09710; cob(I)alamin adenosyltransferase: cobO.
Uroporphyrinogen I => Coproporphyrinogen I. Uroporphyrinogen I <=> Coproporphyrinogen I + 4 CO2 (R04972, EC 4.1.1.37). Catalysed by uroporphyrinogen decarboxylase: hemE.
Protoporphyrin => Magnesium protoporphyrin. ATP + Protoporphyrin + Magnesium cation + H2O <=> ADP + Orthophosphate + Magnesium protoporphyrin + 2 H+ (R03877, EC 6.6.1.1). Catalysed by magnesium chelatase subunit D: R2B67_29235.
Fe2+ => Fe3+. Oxygen + 4 Fe2+ + 4 H+ <=> 4 Fe3+ + 2 H2O (R00078, EC 1.16.3.1). Catalysed by bacterioferritin: bfr (R2B67_27945); multicopper oxidase: R2B67_27245.
Biliverdin => Bilirubin. Bilirubin + Oxidised coenzyme F420-(gamma-Glu)n <=> Biliverdin + Reduced coenzyme F420-(gamma-Glu)n (R12481, EC 1.3.98.-). Catalysed by F420H(2)-dependent biliverdin reductase: R2B67_19210.
Heme => Heme O. Heme + H2O + trans,trans-Farnesyl diphosphate <=> Heme O + Diphosphate (R07411, EC 2.5.1.141). Catalysed by heme o synthase: R2B67_28920.
Heme O => Heme A. Heme O + H2O + 2 Acceptor <=> Heme A + 2 Reduced acceptor (R07412, EC 1.17.99.9). Catalysed by heme a synthase: R2B67_28930.
Heme => Biliverdin + Fe2+. Heme + 6 Reduced ferredoxin + 3 Oxygen + 6 H+ <=> Biliverdin + Fe2+ + CO + 6 Oxidized ferredoxin + 3 H2O (R11579, EC 1.14.15.20). Catalysed by heme oxygenase (biliverdin-producing, ferredoxin): R2B67_27160.
Cob(I)alamin => Cobamide coenzyme. ATP + Cob(I)alamin <=> Triphosphate + Cobamide coenzyme (R01492, EC 2.5.1.17). Catalysed by cob(I)alamin adenosyltransferase: R2B67_09710; cob(I)alamin adenosyltransferase: cobO.
Cobinamide => Adenosyl cobinamide. ATP + Cobinamide <=> Triphosphate + Adenosyl cobinamide (R07268, EC 2.5.1.17). Catalysed by cob(I)alamin adenosyltransferase: R2B67_09710; cob(I)alamin adenosyltransferase: cobO.

Modules complete in this genome
Heme biosynthesis, plants and bacteria, glutamate => heme (M00121)
Cobalamin biosynthesis, cobyrinate a,c-diamide => cobalamin (M00122)
Siroheme biosynthesis, glutamyl-tRNA => siroheme (M00846)
Heme biosynthesis, bacteria, glutamyl-tRNA => coproporphyrin III => heme (M00926)
